Organism: Flavobacterium macacae. Proteins placed by automatic annotation (unreviewed entries).

Sub-pathway: CoA from (R)-pantothenate
Step 1 of 5: pantothenate kinase (EC 2.7.1.33). Genes: coaX (EG849_02720, A0A3P3WF97)
  (R)-pantothenate + ATP = (R)-4'-phosphopantothenate + ADP + H(+) [RHEA:16373]
Step 3 of 5: phosphopantothenoylcysteine decarboxylase (EC 4.1.1.36); phosphopantothenate--cysteine ligase (CTP) (EC 6.3.2.5). Genes: coaBC (EG849_11110, A0A3P3W5D9)
  N-[(R)-4-phosphopantothenoyl]-L-cysteine + H(+) = (R)-4'-phosphopantetheine + CO2 [RHEA:16793]
  (R)-4'-phosphopantothenate + L-cysteine + CTP = N-[(R)-4-phosphopantothenoyl]-L-cysteine + CMP + diphosphate + H(+) [RHEA:19397]
Step 4 of 5: pantetheine-phosphate adenylyltransferase (EC 2.7.7.3). Genes: coaD (EG849_13330, A0A3P3W5J3)
  (R)-4'-phosphopantetheine + ATP + H(+) = 3'-dephospho-CoA + diphosphate [RHEA:19801]
Step 5 of 5: dephospho-CoA kinase (EC 2.7.1.24). Genes: coaE (EG849_11155, A0A3P3W9B4)
  3'-dephospho-CoA + ATP = ADP + CoA + H(+) [RHEA:18245]

Pathway: coenzyme A biosynthesis (cofactor biosynthesis) in Flavobacterium macacae.
